Alanine, aspartate and glutamate metabolism - Pseudorhodobacter turbinis
KEGG pathway pseb00250
Organism: Pseudorhodobacter turbinis (Prokaryotes > Bacteria > Alphaproteobacteria > Pseudorhodobacter)
Projected from a reference pathway through KEGG orthologs, so not all of it need apply to this organism.
Class: Metabolism > Amino acid metabolism

## GABA (gamma-Aminobutyrate) shunt (module M00027, partly present)
Step 1: L-Glutamate => 4-Aminobutanoate. Reaction R00261. No gene is listed for this step.
Step 2: 4-Aminobutanoate <=> Succinate semialdehyde. 4-Aminobutanoate + 2-Oxoglutarate <=> Succinate semialdehyde + L-Glutamate (R01648, EC 2.6.1.19). Catalysed by 4-aminobutyrate aminotransferase: gabT (EOK75_01015), EOK75_19725.
Step 3: Succinate semialdehyde => Succinate. Succinate semialdehyde + NAD+ + H2O <=> Succinate + NADH + H+ (R00713, EC 1.2.1.16). Catalysed by succinate-semialdehyde dehydrogenase / glutarate-semialdehyde dehydrogenase: EOK75_15950, EOK75_11635. Alternatively: Succinate semialdehyde + NADP+ + H2O <=> Succinate + NADPH + H+ (R00714, EC 1.2.1.16, 1.2.1.79). Catalysed by succinate-semialdehyde dehydrogenase / glutarate-semialdehyde dehydrogenase: EOK75_15950, EOK75_11635.

## Further reactions
  L-Glutamate <=> Ammonia + 2-Oxoglutarate. L-Glutamate + NAD+ + H2O <=> 2-Oxoglutarate + Ammonia + NADH + H+ (R00243, EC 1.4.1.3). Catalysed by glutamate dehydrogenase (NAD(P)+): EOK75_16925.
  L-Glutamate <=> Ammonia + 2-Oxoglutarate. L-Glutamate + NADP+ + H2O <=> 2-Oxoglutarate + Ammonia + NADPH + H+ (R00248, EC 1.4.1.13, 1.4.1.3, 1.4.1.4). Catalysed by glutamate dehydrogenase (NAD(P)+): EOK75_16925; glutamate dehydrogenase (NADP+): EOK75_14440; glutamate synthase (NADPH) large chain: gltB (EOK75_10315); glutamate synthase (NADPH) small chain: EOK75_10300.
  L-Glutamine + 2-Oxoglutarate => L-Glutamate. 2 L-Glutamate + NADP+ <=> L-Glutamine + 2-Oxoglutarate + NADPH + H+ (R00114, EC 1.4.1.13). Catalysed by glutamate synthase (NADPH) large chain: gltB; glutamate synthase (NADPH) small chain: EOK75_10300.
  L-Glutamate => L-Glutamine. ATP + L-Glutamate + Ammonia <=> ADP + Orthophosphate + L-Glutamine (R00253, EC 6.3.1.2). Catalysed by glutamine synthetase: glnA (EOK75_00825), EOK75_19895, EOK75_12515, EOK75_12535, EOK75_08835.
  L-Glutamine => Ammonia + L-Glutamate. L-Glutamine + H2O <=> L-Glutamate + Ammonia (R00256, EC 3.5.1.2, 6.3.5.5). Catalysed by carbamoyl-phosphate synthase large subunit: carB (EOK75_16900); carbamoyl-phosphate synthase small subunit: carA (EOK75_14390); phosphoribosylformylglycinamidine synthase subunit PurQ / glutaminase: purQ (EOK75_02875).
  L-Glutamine => Carbamoyl phosphate. 2 ATP + L-Glutamine + HCO3- + H2O <=> 2 ADP + Orthophosphate + L-Glutamate + Carbamoyl phosphate (R00575, EC 6.3.5.5). Catalysed by carbamoyl-phosphate synthase large subunit: carB; carbamoyl-phosphate synthase small subunit: carA.
  L-Glutamine => D-Glucosamine 6-phosphate. L-Glutamine + D-Fructose 6-phosphate <=> L-Glutamate + D-Glucosamine 6-phosphate (R00768, EC 2.6.1.16). Catalysed by glutamine---fructose-6-phosphate transaminase (isomerizing): glmS (EOK75_03275), EOK75_19610.
  L-Glutamine => 5-Phosphoribosylamine. 5-Phosphoribosylamine + Diphosphate + L-Glutamate <=> L-Glutamine + 5-Phospho-alpha-D-ribose 1-diphosphate + H2O (R01072, EC 2.4.2.14). Catalysed by amidophosphoribosyltransferase: EOK75_13750.
  (S)-1-Pyrroline-5-carboxylate <=> L-Glutamate. (S)-1-Pyrroline-5-carboxylate + NAD+ + 2 H2O <=> L-Glutamate + NADH + H+ (R00707, EC 1.2.1.88). Catalysed by RHH-type transcriptional regulator, proline utilization regulon repressor / proline dehydrogenase / delta 1-pyrroline-5-carboxylate dehydrogenase: putA (EOK75_19190).
  (S)-1-Pyrroline-5-carboxylate <=> L-Glutamate. (S)-1-Pyrroline-5-carboxylate + NADP+ + 2 H2O <=> L-Glutamate + NADPH + H+ (R00708, EC 1.2.1.88). Catalysed by RHH-type transcriptional regulator, proline utilization regulon repressor / proline dehydrogenase / delta 1-pyrroline-5-carboxylate dehydrogenase: putA.
  Pyruvate => L-Alanine. L-Alanine + NAD+ + H2O <=> Pyruvate + Ammonia + NADH + H+ (R00396, EC 1.4.1.1). Catalysed by alanine dehydrogenase: ald (EOK75_11340).
  L-Alanine => Pyruvate. L-Alanine + Glyoxylate <=> Pyruvate + Glycine (R00369, EC 2.6.1.44). Catalysed by alanine-glyoxylate transaminase / serine-glyoxylate transaminase / serine-pyruvate transaminase: EOK75_03360, EOK75_08145.
  L-Aspartate <=> Oxaloacetate. L-Aspartate + 2-Oxoglutarate <=> Oxaloacetate + L-Glutamate (R00355, EC 2.6.1.1). Catalysed by aspartate aminotransferase: EOK75_12325, EOK75_09045, EOK75_19735; aspartate aminotransferase: EOK75_11500.
  L-Aspartate => N6-(1,2-Dicarboxyethyl)-AMP. GTP + IMP + L-Aspartate <=> GDP + Orthophosphate + N6-(1,2-Dicarboxyethyl)-AMP (R01135, EC 6.3.4.4). Catalysed by adenylosuccinate synthase: EOK75_00785.
  N6-(1,2-Dicarboxyethyl)-AMP => Fumarate. N6-(1,2-Dicarboxyethyl)-AMP <=> Fumarate + AMP (R01083, EC 4.3.2.2). Catalysed by adenylosuccinate lyase: EOK75_00815.
  L-Aspartate => N-Carbamoyl-L-aspartate. Carbamoyl phosphate + L-Aspartate <=> Orthophosphate + N-Carbamoyl-L-aspartate (R01397, EC 2.1.3.2). Catalysed by aspartate carbamoyltransferase catalytic subunit: EOK75_11665.
  L-Aspartate => N-(L-Arginino)succinate. ATP + L-Citrulline + L-Aspartate <=> AMP + Diphosphate + N-(L-Arginino)succinate (R01954, EC 6.3.4.5). Catalysed by argininosuccinate synthase: EOK75_08660.
  N-(L-Arginino)succinate => Fumarate. N-(L-Arginino)succinate <=> Fumarate + L-Arginine (R01086, EC 4.3.2.1). Catalysed by argininosuccinate lyase: argH (EOK75_11225), argH (EOK75_14635).
